Lipoate biosynthesis in Francisella tularensis sub tularensis SCHU S4

Genome GCF_000008985.1 (Gammaproteobacteria); 3 of 3 orthologous groups present.

- LipA, Lipoate synthase (COG0320; EC 2.8.1.8): FTT_RS03370 (WP_003018819.1, 327 aa)
  [[Fe-S] cluster scaffold protein carrying a second [4Fe-4S](2+) cluster] + N(6)-octanoyl-L-lysyl-[protein] + 2 oxidized [2Fe-2S]-[ferredoxin] + 2 S-adenosyl-L-methionine + 4 H(+) = [[Fe-S] cluster scaffold protein] + N(6)-[(R)-dihydrolipoyl]-L-lysyl-[protein] + 4 Fe(3+) + 2 hydrogen sulfide + 2 5'-deoxyadenosine + 2 L-methionine + 2 reduced [2Fe-2S]-[ferredoxin]
- LipB, Lipoate-protein ligase B (COG0321; EC 2.3.1.181): FTT_RS05330 (WP_003021140.1, 206 aa)
  octanoyl-[ACP] + L-lysyl-[protein] = N(6)-octanoyl-L-lysyl-[protein] + holo-[ACP] + H(+)
- LplA, Lipoate-protein ligase A (COG0095; EC 6.3.1.20): FTT_RS03555 (WP_003015779.1, 300 aa)
  L-lysyl-[lipoyl-carrier protein] + (R)-lipoate + ATP = N(6)-[(R)-lipoyl]-L-lysyl-[lipoyl-carrier protein] + AMP + diphosphate + H(+)
